Purine nucleoside salvage in Aquibium oceanicum

Class: Purine metabolism. Proteins placed by automatic annotation (unreviewed entries).

Other members. Genes: BSQ44_02945 (A0A1L3SM31)
